Tetrahydrofolate biosynthesis in Nitratireductor mangrovi

Class: Cofactor biosynthesis. Proteins placed by automatic annotation (unreviewed entries).

Sub-pathway: 2-amino-4-hydroxy-6-hydroxymethyl-7,8-dihydropteridine diphosphate from 7,8-dihydroneopterin triphosphate
Step 3 of 4: dihydroneopterin aldolase (EC 4.1.2.25). Genes: folB (FQ775_16895, A0A5B8L2Z7)
  7,8-dihydroneopterin = 6-hydroxymethyl-7,8-dihydropterin + glycolaldehyde [RHEA:10540]

Sub-pathway: 7,8-dihydrofolate from 2-amino-4-hydroxy-6-hydroxymethyl-7,8-dihydropteridine diphosphate and 4-aminobenzoate
Step 1 of 2: dihydropteroate synthase (EC 2.5.1.15). Genes: folP (FQ775_16900, A0A5B8L2A5)
  (7,8-dihydropterin-6-yl)methyl diphosphate + 4-aminobenzoate = 7,8-dihydropteroate + diphosphate [RHEA:19949]
Step 2 of 2: tetrahydrofolate synthase (EC 6.3.2.17); dihydrofolate synthase (EC 6.3.2.12). Genes: FQ775_03495 (A0A5B8KV93)
  (6S)-5,6,7,8-tetrahydrofolyl-(gamma-L-Glu)(n) + L-glutamate + ATP = (6S)-5,6,7,8-tetrahydrofolyl-(gamma-L-Glu)(n+1) + ADP + phosphate + H(+) [RHEA:10580]
  7,8-dihydropteroate + L-glutamate + ATP = 7,8-dihydrofolate + ADP + phosphate + H(+) [RHEA:23584]
  (6R)-5,10-methylenetetrahydrofolyl-(gamma-L-Glu)(n) + L-glutamate + ATP = (6R)-5,10-methylenetetrahydrofolyl-(gamma-L-Glu)(n+1) + ADP + phosphate + H(+) [RHEA:51912]
  10-formyltetrahydrofolyl-(gamma-L-Glu)(n) + L-glutamate + ATP = 10-formyltetrahydrofolyl-(gamma-L-Glu)(n+1) + ADP + phosphate + H(+) [RHEA:51904]

Sub-pathway: 5,6,7,8-tetrahydrofolate from 7,8-dihydrofolate
Step 1 of 1: dihydrofolate reductase (EC 1.5.1.3). Genes: FQ775_02090 (A0A5B8KUH9)
  (6S)-5,6,7,8-tetrahydrofolate + NADP(+) = 7,8-dihydrofolate + NADPH + H(+) [RHEA:15009]

Not placed at a step:
Other members. Genes: folK (FQ775_16890, A0A5B8L1M7)
